Interleukin-4 and Interleukin-13 signaling

Organism: Mus musculus
Source: Reactome R-MMU-6785807; GO: cytokine-mediated signaling pathway (GO:0019221)

Inferred computationally, by protein orthology, from the curated human pathway; names of forms and residue numbers follow that pathway's proteins.

Parent pathway: Signaling by Interleukins

References, PMID: 8552669, 10358772, 9597132, 7973658, 8022486, 7721786, 8797861, 9822675, 12704343, 18243101, 23124025, 12223527, 9725226, 17264307, 7973657, 8602263, 12098359, 11058569, 7795521, 8910586, 10219247, 9013879, 7929391, 24470980, 23146666, 9083087, 11572871, 16751391, 20510870, 15584925

Steps, following the curated links (steps without a link are placed after those that make their inputs):

Reaction 1: JAK3 binds JAK3 inhibitors
Reaction: JAK3 inhibitors + JAK3 → JAK3:JAK3 inhibitors
Compartment: cytosol
Where:
  JAK3 inhibitors = any of LY3009104, ACP-196, INC424, CP-690550, ibrutinib
  LY3009104 = baricitinib [Guide to Pharmacology:7792]
  ACP-196 = acalabrutinib [Guide to Pharmacology:8912]
  INC424 = ruxolitinib [Guide to Pharmacology:5688]
  CP-690550 = tofacitinib [Guide to Pharmacology:5677]
  ibrutinib = ibrutinib [Guide to Pharmacology:6912]
  JAK3:JAK3 inhibitors = complex of JAK3 inhibitors, JAK3
References, PMID: 21105711, 24417533, 32278797, 14593182, 29139090, 31918398, 32032529

Reaction 2: IL2RG binds JAK3
Reaction: JAK3 [cytosol] + Il2rg [plasma membrane] → IL2RG:JAK3 [plasma membrane]
Inhibitors (-): JAK3:JAK3 inhibitors [cytosol]
Where:
  IL2RG:JAK3 = complex of JAK3, Il2rg
References, PMID: 7973659, 7973658, 11741532, 9553136, 9192665, 7514277
Next: step 5
Leads on, in another pathway, to: IL7:IL7R:JAK1 binds IL2RG:JAK3 (in Interleukin-7 signaling); IL21:IL21R:JAK1 binds IL2RG:JAK3 (in Interleukin-21 signaling); IL15:IL15RA binds IL2RB:JAK1 and IL2RG:JAK3 (in Interleukin-15 signaling); IL15 binds IL2RB:JAK1 and IL2RG:JAK3 (in Interleukin-15 signaling); Interleukin-2: IL2 receptor alpha:beta binds IL2 receptor gamma subunit (in Interleukin-2 signaling); IL9 binds IL9R:JAK1 and IL2RG:JAK3 (in Interleukin-9 signaling)

Reaction 3: IL4R binds JAK2
Reaction: JAK2 [cytosol] + IL4R (Il4ra) [plasma membrane] → IL4R:JAK2 [plasma membrane]
Where:
  IL4R:JAK2 = complex of JAK2, IL4R (Il4ra)
References, PMID: 12223527
Next: step 16, step 4

Reaction 4: IL4 binds IL4R:JAK2
Reaction: IL4 [extracellular region] + IL4R:JAK2 [plasma membrane] → IL4:IL4R:JAK2 [plasma membrane]
Where:
  IL4:IL4R:JAK2 = complex of IL4, IL4R:JAK2
References, PMID: 7795521, 10219247, 8797861
Next: step 24, step 5

Reaction 5: IL4:IL4R:JAK2 binds IL2RG:JAK3
Reaction: IL2RG:JAK3 + IL4:IL4R:JAK2 → IL4:IL4R:JAK2:IL2RG:JAK3
Compartment: plasma membrane
Where:
  IL4:IL4R:JAK2:IL2RG:JAK3 = complex of IL2RG:JAK3, IL4:IL4R:JAK2
References, PMID: 18243101
Next: step 6

Reaction 6: JAK1 binds IL4R in IL4-bound IL4R1
Reaction: JAK1 [cytosol] + IL4:IL4R:JAK2:IL2RG:JAK3 [plasma membrane] → IL4:IL4R:JAK2:IL2RG:JAK3:JAK1 [plasma membrane]
Where:
  IL4:IL4R:JAK2:IL2RG:JAK3:JAK1 = complex of JAK1, IL4:IL4R:JAK2:IL2RG:JAK3
References, PMID: 23124025, 12223527
Next: step 7

Reaction 7: IL4R, IL2RG, JAK1 in IL4-bound IL4R1:JAK1 are phosphorylated
Reaction: 3 ATP [cytosol] + IL4:IL4R:JAK2:IL2RG:JAK3:JAK1 [plasma membrane] → IL4:p-Y-IL4R:JAK2:p-Y-IL2RG:JAK3:p-Y-JAK1 [plasma membrane] + 3 ADP [cytosol]
Catalysed by: IL4:IL4R:JAK2:IL2RG:JAK3:JAK1 [plasma membrane], non-membrane spanning protein tyrosine kinase activity (active unit: JAK1) (EC 2.7.10.2)
Where:
  IL4:p-Y-IL4R:JAK2:p-Y-IL2RG:JAK3:p-Y-JAK1 = complex of IL4:p-Y-IL4R:JAK2:p-Y-IL2RG:JAK3, p-Y-JAK1 (Jak1)
  IL4:p-Y-IL4R:JAK2:p-Y-IL2RG:JAK3 = complex of p-Y-IL2RG:JAK3, IL4:p-Y-IL4R:JAK2
  p-Y-IL2RG:JAK3 = complex of phospho-Il2rg, JAK3
  phospho-Il2rg: with O4'-phospho-L-tyrosine
  IL4:p-Y-IL4R:JAK2 = complex of IL4, p-Y-IL4R:JAK2
  p-Y-IL4R:JAK2 = complex of JAK2, phospho-Il4r (Il4ra)
  phospho-Il4r (Il4ra): with O4'-phospho-L-tyrosine
  p-Y-JAK1 (Jak1): with O4'-phospho-L-tyrosine
References, PMID: 23124025, 8124718, 8624803, 11714803
Next: step 8

Reaction 8: STAT3,STAT6 bind p-Y-IL4R
Reaction: IL4:p-Y-IL4R:JAK2:p-Y-IL2RG:JAK3:p-Y-JAK1 [plasma membrane] + STAT3,STAT6 [cytosol] → IL4:p-Y-IL4R:JAK2:p-Y-IL2RG:JAK3:p-Y-JAK1:STAT3,STAT6 [plasma membrane]
Where:
  STAT3,STAT6 = any of STAT3, STAT6
  IL4:p-Y-IL4R:JAK2:p-Y-IL2RG:JAK3:p-Y-JAK1:STAT3,STAT6 = complex of IL4:p-Y-IL4R:JAK2:p-Y-IL2RG:JAK3:p-Y-JAK1, STAT3,STAT6
References, PMID: 11058569, 23124025, 8624821, 8085155, 15805299, 7796300, 10421786, 15261459, 7744881, 8871614, 9651359
Next: step 9

Reaction 9: JAK1 phosphorylates STAT3,STAT6
Reaction: ATP [cytosol] + IL4:p-Y-IL4R:JAK2:p-Y-IL2RG:JAK3:p-Y-JAK1:STAT3,STAT6 [plasma membrane] → ADP [cytosol] + IL4:p-Y-IL4R:JAK2:p-Y-IL2RG:JAK3:p-Y-JAK1:p-Y705-STAT3,p-Y641-STAT6 [plasma membrane]
Catalysed by: IL4:p-Y-IL4R:JAK2:p-Y-IL2RG:JAK3:p-Y-JAK1:STAT3,STAT6 [plasma membrane], non-membrane spanning protein tyrosine kinase activity (active unit: p-Y-JAK1 (Jak1)) (EC 2.7.10.2)
Where:
  IL4:p-Y-IL4R:JAK2:p-Y-IL2RG:JAK3:p-Y-JAK1:p-Y705-STAT3,p-Y641-STAT6 = complex of IL4:p-Y-IL4R:JAK2:p-Y-IL2RG:JAK3:p-Y-JAK1, p-Y705-STAT3,p-Y641-STAT6
  p-Y705-STAT3,p-Y641-STAT6 = any of phospho-Stat3(1-770) {O4'-phospho-L-tyrosine at 705}, phospho-Stat6 {O4'-phospho-L-tyrosine at 641}
References, PMID: 23124025, 7574495, 8816495
Next: step 10

Reaction 10: p-Y705-STAT3,p-Y641-STAT6 dissociate
Reaction: IL4:p-Y-IL4R:JAK2:p-Y-IL2RG:JAK3:p-Y-JAK1:p-Y705-STAT3,p-Y641-STAT6 [plasma membrane] → IL4:p-Y-IL4R:JAK2:p-Y-IL2RG:JAK3:p-Y-JAK1 [plasma membrane] + p-Y705-STAT3,p-Y641-STAT6 [cytosol]
References, PMID: 23124025
Next: step 11

Reaction 11: p-Y705-STAT3, p-Y641-STAT6 dimerise
Reaction: 2 p-Y705-STAT3,p-Y641-STAT6 → p-Y705-STAT3 dimer, p-Y614-STAT6 dimer
Compartment: cytosol
Where:
  p-Y705-STAT3 dimer, p-Y614-STAT6 dimer = any of p-Y641-STAT6 dimer, p-Y705-STAT3 dimer
  p-Y641-STAT6 dimer = complex of 2 phospho-Stat6 {O4'-phospho-L-tyrosine at 641}
  p-Y705-STAT3 dimer = complex of 2 phospho-Stat3(1-770) {O4'-phospho-L-tyrosine at 705}
References, PMID: 21447371, 7510216, 8816495, 12832402, 18848449, 7512451
Next: step 12

Reaction 12: p-Y705-STAT3 dimer, p-Y641-STAT6 dimer translocate to nucleus
Reaction: p-Y705-STAT3 dimer, p-Y614-STAT6 dimer [cytosol] → p-Y705-STAT3 dimer, p-Y641-STAT6 dimer [nucleoplasm]
Where:
  p-Y705-STAT3 dimer, p-Y641-STAT6 dimer = any of p-Y641-STAT6 dimer, p-Y705-STAT3 dimer
References, PMID: 16540365, 12777374, 8816495, 21442426
Next: step 13

Reaction 13: Expression of HSP90B1 (gene expression)
Product: Hsp90b1(22-803)
Compartment: endoplasmic reticulum lumen
Activated by: p-Y705-STAT3 dimer [nucleoplasm]
References, PMID: 18065416, 11278437, 24743777, 15735721, 16081048

Reaction 14: IL13RA1 binds TYK2
Reaction: TYK2 [cytosol] + Il13ra1 [plasma membrane] → IL13RA1:TYK2 [plasma membrane]
Where:
  IL13RA1:TYK2 = complex of TYK2, Il13ra1
References, PMID: 18243101, 11058569, 23124025, 12223527
Next: step 15, step 24

Reaction 15: IL13 binds IL13RA:TYK2
Reaction: IL13 [extracellular region] + IL13RA1:TYK2 [plasma membrane] → IL13:IL13RA:TYK2 [plasma membrane]
Where:
  IL13:IL13RA:TYK2 = complex of IL13, IL13RA1:TYK2
References, PMID: 9013879
Next: step 16

Reaction 16: IL13:IL13RA:TYK2 binds IL4R:JAK2
Reaction: IL13:IL13RA:TYK2 + IL4R:JAK2 → IL13:IL13RA:TYK2:IL4R:JAK2
Compartment: plasma membrane
Where:
  IL13:IL13RA:TYK2:IL4R:JAK2 = complex of IL13:IL13RA:TYK2, IL4R:JAK2
References, PMID: 9013879
Next: step 17

Reaction 17: JAK1 binds IL4R in IL13-bound IL13R type II
Reaction: JAK1 [cytosol] + IL13:IL13RA:TYK2:IL4R:JAK2 [plasma membrane] → IL13:IL13RA:TYK2:IL4R:JAK2:JAK1 [plasma membrane]
Where:
  IL13:IL13RA:TYK2:IL4R:JAK2:JAK1 = complex of JAK1, IL13:IL13RA:TYK2:IL4R:JAK2
References, PMID: 12223527
Next: step 18

Reaction 18: IL4R, IL13RA, JAK2 and TYK2 are tyrosine phosphorylated
Reaction: IL13:IL13RA:TYK2:IL4R:JAK2:JAK1 [plasma membrane] + 4 ATP [cytosol] → IL13-bound tyrosine-phosphorylated IL13R type II [plasma membrane] + 4 ADP [cytosol]
Where:
  IL13-bound tyrosine-phosphorylated IL13R type II = complex of JAK1, IL13:p-Y-IL13RA1:p-Y-TYK2:p-Y-IL4R:p-Y1007-JAK2
  IL13:p-Y-IL13RA1:p-Y-TYK2:p-Y-IL4R:p-Y1007-JAK2 = complex of IL13:p-Y-IL13RA1:p-Y-TYK2, p-Y-IL4R:p-Y1007-JAK2
  IL13:p-Y-IL13RA1:p-Y-TYK2 = complex of p-Y-IL13RA1:p-Y-TYK2, IL13
  p-Y-IL13RA1:p-Y-TYK2 = complex of phospho-Il13ra1, p-Y-TYK2 (Tyk2)
  phospho-Il13ra1: with O4'-phospho-L-tyrosine
  p-Y-TYK2 (Tyk2): with O4'-phospho-L-tyrosine
  p-Y-IL4R:p-Y1007-JAK2 = complex of p-Y1007-JAK2 (Jak2), phospho-Il4r (Il4ra)
  p-Y1007-JAK2 (Jak2): with O4'-phospho-L-tyrosine at 1007
References, PMID: 23124025, 12223527, 9822675
Next: step 19

Reaction 19: STAT1,STAT3,STAT6 bind IL13:IL13R type II
Reaction: IL13-bound tyrosine-phosphorylated IL13R type II [plasma membrane] + STAT1,STAT3,STAT6 [cytosol] → IL13-bound tyrosine-phosphorylated IL13 receptor type II with STAT1,STAT3,STAT6 [plasma membrane]
Where:
  STAT1,STAT3,STAT6 = any of STAT1, STAT3, STAT6
  IL13-bound tyrosine-phosphorylated IL13 receptor type II with STAT1,STAT3,STAT6 = complex of IL13-bound tyrosine-phosphorylated IL13R type II, STAT1,STAT3,STAT6
References, PMID: 11058569, 23124025, 8624821, 8085155, 15805299, 7796300, 15261459, 10421786, 8871614, 9651359
Next: step 20

Reaction 20: STAT1,STAT3,STAT6 phosphorylation
Reaction: IL13-bound tyrosine-phosphorylated IL13 receptor type II with STAT1,STAT3,STAT6 [plasma membrane] + 3 ATP [cytosol] → 3 ADP [cytosol] + IL13-bound tyrosine-phosphorylated IL13 receptor type II with phosphorylated STAT1,STAT3,STAT6 [plasma membrane]
Catalysed by: IL13-bound tyrosine-phosphorylated IL13 receptor type II with STAT1,STAT3,STAT6 [plasma membrane], non-membrane spanning protein tyrosine kinase activity (active unit: p-Y1007-JAK2,p-Y-TYK2) (EC 2.7.10.2)
Where:
  IL13-bound tyrosine-phosphorylated IL13 receptor type II with phosphorylated STAT1,STAT3,STAT6 = complex of IL13-bound tyrosine-phosphorylated IL13R type II, p-Y701-STAT1,p-Y705-STAT3,p-Y641-STAT6
  p-Y701-STAT1,p-Y705-STAT3,p-Y641-STAT6 = any of phospho-Stat6 {O4'-phospho-L-tyrosine at 641}, phospho-Stat1(1-750) {O4'-phospho-L-tyrosine at 701}, phospho-Stat3(1-770) {O4'-phospho-L-tyrosine at 705}
References, PMID: 23124025
Next: step 21

Reaction 21: p-Y-STATs dissociate
Reaction: IL13-bound tyrosine-phosphorylated IL13 receptor type II with phosphorylated STAT1,STAT3,STAT6 [plasma membrane] → IL13-bound tyrosine-phosphorylated IL13R type II [plasma membrane] + p-Y701-STAT1,p-Y705-STAT3,p-Y641-STAT6 [cytosol]
References, PMID: 22383755
Next: step 22

Reaction 22: p-Y-STATs dimerize
Reaction: 2 p-Y701-STAT1,p-Y705-STAT3,p-Y641-STAT6 → p-Y701-STAT1 dimer,p-Y705-STAT3 dimer,p-Y641-STAT6 dimer
Compartment: cytosol
Where:
  p-Y701-STAT1 dimer,p-Y705-STAT3 dimer,p-Y641-STAT6 dimer = any of p-Y641-STAT6 dimer, p-Y705-STAT3 dimer, p-Y701-STAT1-1 dimer
  p-Y701-STAT1-1 dimer = complex of 2 phospho-Stat1(1-750) {O4'-phospho-L-tyrosine at 701}
References, PMID: 21447371, 7510216, 12832402, 18848449, 21098725, 7512451
Next: step 23

Reaction 23: p-Y-STATs translocate to nucleus
Reaction: p-Y701-STAT1 dimer,p-Y705-STAT3 dimer,p-Y641-STAT6 dimer [cytosol] → p-Y701-STAT1 dimer,p-Y705-STAT3 dimer,p-Y641-STAT6 dimer [nucleoplasm]
References, PMID: 24470978, 15919823, 18848449, 7512451, 23434585

Reaction 24: IL4:IL4R:JAK2 binds IL13RA1:TYK2
Reaction: IL13RA1:TYK2 + IL4:IL4R:JAK2 → IL4:IL4R:JAK2:IL13RA1:TYK2
Compartment: plasma membrane
Where:
  IL4:IL4R:JAK2:IL13RA1:TYK2 = complex of IL13RA1:TYK2, IL4:IL4R:JAK2
References, PMID: 8552669, 18243101, 8910586, 7721786
Next: step 25

Reaction 25: SOCS5,(SOCS1) bind IL4RA
Reaction: SOCS5,(SOCS1) [cytosol] + IL4:IL4R:JAK2:IL13RA1:TYK2 [plasma membrane] → IL4:IL4R:JAK2:IL13RA:TYK2:SOCS5,(SOCS1) [plasma membrane]
Where:
  SOCS5,(SOCS1) = any of SOCS5, SOCS1
  IL4:IL4R:JAK2:IL13RA:TYK2:SOCS5,(SOCS1) = complex of SOCS5,(SOCS1), IL4:IL4R:JAK2:IL13RA1:TYK2
References, PMID: 16451196, 12242343

Reaction 26: IL13 binds IL13RA2
Reaction: Il13ra2 + IL13 → IL13:IL13RA2
Compartment: extracellular region
Where:
  IL13:IL13RA2 = complex of Il13ra2, IL13
References, PMID: 11313257, 9083087, 9725226, 8663118, 21858811

Members (16): Hsp90b1, Il13, Il13ra1, Il13ra2, Il2rg, Il4, Il4ra, Jak1, Jak2, Jak3, Socs1, Socs5, Stat1, Stat3, Stat6, Tyk2